A KEGG organism pathway
Organism: Paracoccus denitrificans (Prokaryotes > Bacteria > Alphaproteobacteria > Paracoccus)
Projected from a reference pathway through KEGG orthologs, so not all of it need apply to this organism.

[Reactions]
- 1D-myo-Inositol 3-phosphate => myo-Inositol. 1D-myo-Inositol 3-phosphate + H2O <=> myo-Inositol + Orthophosphate (R01187, EC 3.1.3.25). Catalysed by myo-inositol-1(or 4)-monophosphatase: Pden_0707, Pden_4652, Pden_2688.
- Inositol 1-phosphate => myo-Inositol. Inositol 1-phosphate + H2O <=> myo-Inositol + Orthophosphate (R01185, EC 3.1.3.25). Catalysed by myo-inositol-1(or 4)-monophosphatase: Pden_0707, Pden_4652, Pden_2688.
- myo-Inositol <=> 2,4,6/3,5-Pentahydroxycyclohexanone. myo-Inositol + NAD+ <=> 2,4,6/3,5-Pentahydroxycyclohexanone + NADH + H+ (R01183, EC 1.1.1.18). Catalysed by myo-inositol 2-dehydrogenase / D-chiro-inositol 1-dehydrogenase: Pden_1678.
- 2,4,6/3,5-Pentahydroxycyclohexanone <=> 3D-3,5/4-Trihydroxycyclohexane-1,2-dione. 2,4,6/3,5-Pentahydroxycyclohexanone <=> 3D-3,5/4-Trihydroxycyclohexane-1,2-dione + H2O (R02782, EC 4.2.1.44). Catalysed by inosose dehydratase: Pden_1674.
- 3D-3,5/4-Trihydroxycyclohexane-1,2-dione => 5-Deoxy-D-glucuronate. 3D-3,5/4-Trihydroxycyclohexane-1,2-dione + H2O <=> 5-Deoxy-D-glucuronate (R08603, EC 3.7.1.22). Catalysed by 3D-(3,5/4)-trihydroxycyclohexane-1,2-dione acylhydrolase (decyclizing): Pden_1675.
- 5-Deoxy-D-glucuronate <=> 2-Deoxy-5-keto-D-gluconic acid (R08503, EC 5.3.1.30). Catalysed by 5-deoxy-glucuronate isomerase: Pden_1672.
- 2-Deoxy-5-keto-D-gluconic acid => 2-Deoxy-5-keto-D-gluconic acid 6-phosphate. 2-Deoxy-5-keto-D-gluconic acid + ATP <=> 2-Deoxy-5-keto-D-gluconic acid 6-phosphate + ADP (R05661, EC 2.7.1.92). Catalysed by 5-dehydro-2-deoxygluconokinase: Pden_1676.
- 3-Oxopropanoate => Acetyl-CoA. 3-Oxopropanoate + CoA + NAD+ <=> Acetyl-CoA + CO2 + NADH + H+ (R00705, EC 1.2.1.18, 1.2.1.27). Catalysed by malonate-semialdehyde dehydrogenase (acetylating) / methylmalonate-semialdehyde dehydrogenase: Pden_4479.
- 3-Oxopropanoate => Acetyl-CoA. 3-Oxopropanoate + CoA + NADP+ <=> Acetyl-CoA + CO2 + NADPH + H+ (R00706, EC 1.2.1.18). Catalysed by malonate-semialdehyde dehydrogenase (acetylating) / methylmalonate-semialdehyde dehydrogenase: Pden_4479.
- Glycerone phosphate => D-Glyceraldehyde 3-phosphate. D-Glyceraldehyde 3-phosphate <=> Glycerone phosphate (R01015, EC 5.3.1.1). Catalysed by triosephosphate isomerase (TIM): Pden_4305.
- myo-Inositol 4-phosphate => myo-Inositol. myo-Inositol 4-phosphate + H2O <=> myo-Inositol + Orthophosphate (R01186, EC 3.1.3.25). Catalysed by myo-inositol-1(or 4)-monophosphatase: Pden_0707, Pden_4652, Pden_2688.
- 1D-chiro-Inositol <=> 1-Keto-D-chiro-inositol. 1D-chiro-Inositol + NAD+ <=> 1-Keto-D-chiro-inositol + NADH + H+ (R09951, EC 1.1.1.369). Catalysed by myo-inositol 2-dehydrogenase / D-chiro-inositol 1-dehydrogenase: Pden_1678.
- 1-Keto-D-chiro-inositol <=> 2,4,6/3,5-Pentahydroxycyclohexanone (R09952, EC 5.3.99.11). Catalysed by 2-keto-myo-inositol isomerase: Pden_1677.

This pathway is Inositol phosphate metabolism - Paracoccus denitrificans.
KEGG pathway pde00562
Class: Metabolism > Carbohydrate metabolism
